RNA processing > RNA 3'-end processing > mRNA polyadenylation > Cleavage and Polyadenylation Specificity Factor (CPSF) complex > component Symplekin/Pta1
Davidia involucrata, MapMan bin assignment (PLAZA 5.0)

Identifier: 16.3.1.2.9
Parent bin: RNA processing > RNA 3'-end processing > mRNA polyadenylation > Cleavage and Polyadenylation Specificity Factor (CPSF) complex

Genes assigned to this bin (4):
- Dinv22021
- Dinv23114
- Dinv23115
- Dinv44896
